Chlorophyll biosynthesis in Rhodoferax lacus

Class: Porphyrin-containing compound metabolism. Proteins placed by automatic annotation (unreviewed entries).

Member: magnesium-protoporphyrin IX monomethyl ester (oxidative) cyclase (EC 1.14.13.81). Genes: acsF (DIC66_11210, A0A3E1RER8)
  Mg-protoporphyrin IX 13-monomethyl ester + 3 NADPH + 3 O2 + 2 H(+) = 3,8-divinyl protochlorophyllide a + 3 NADP(+) + 5 H2O [RHEA:33235]
Member: 3,8-divinyl protochlorophyllide a 8-vinyl-reductase (NADPH) (EC 1.3.1.75). Genes: DIC66_18835 (A0A3E1R7E8)
  protochlorophyllide a + NADP(+) = 3,8-divinyl protochlorophyllide a + NADPH + H(+) [RHEA:48884]
